L-lysine degradation via saccharopine pathway in Labilibaculum antarcticum

Class: Amino-acid degradation. Proteins placed by automatic annotation (unreviewed entries).

Sub-pathway: glutaryl-CoA from L-lysine
Step 6 of 6: dihydrolipoyllysine-residue succinyltransferase (EC 2.3.1.61). Genes: ALGA_2671 (A0A1Y1CL01)
  N(6)-[(R)-dihydrolipoyl]-L-lysyl-[protein] + succinyl-CoA = N(6)-[(R)-S(8)-succinyldihydrolipoyl]-L-lysyl-[protein] + CoA [RHEA:15213]
